# Solute transport > carrier-mediated transport > APC superfamily > AAAP family > auxin transporter (AUX/LAX)

Organism: Vanilla planifolia
Source: MapMan bin assignment (PLAZA 5.0)

Genes assigned to this bin (6):
HPP92_004404, HPP92_019870, HPP92_019264, HPP92_027735, HPP92_026024, HPP92_027810

Identifier: 24.2.3.4.5
Parent bin: Solute transport > carrier-mediated transport > APC superfamily > AAAP family
